# beta-Alanine metabolism - Rhodococcus indonesiensis
KEGG pathway rio00410
Organism: Rhodococcus indonesiensis (Prokaryotes > Bacteria > Actinomycetota > Rhodococcus)
The steps and any description are KEGG's general ones. This genome's genes are matched to them by orthology.
Only part of this genome's gene assignments is listed here.
Class: Metabolism > Metabolism of other amino acids

Reactions
  beta-Alanine <=> 3-Oxopropanoate. beta-Alanine + 2-Oxoglutarate <=> 3-Oxopropanoate + L-Glutamate (R00908, EC 2.6.1.19). Catalysed by 4-aminobutyrate aminotransferase / (S)-3-amino-2-methylpropionate transaminase / 5-aminovalerate transaminase: gabT (ACM26Y_25090).
  beta-Alanine => Pantothenate. ATP + (R)-Pantoate + beta-Alanine <=> AMP + Diphosphate + Pantothenate (R02473, EC 6.3.2.1). Catalysed by pantoate--beta-alanine ligase: panC (ACM26Y_02915).
  L-Aspartate => beta-Alanine. L-Aspartate <=> beta-Alanine + CO2 (R00489, EC 4.1.1.11). Catalysed by aspartate 1-decarboxylase: panD (ACM26Y_02920).
